Selenocysteinyl-tRNA(Sec) biosynthesis in Campylorhamphus procurvoides

Class: Aminoacyl-tRNA biosynthesis. Proteins placed by automatic annotation (unreviewed entries).

Sub-pathway: selenocysteinyl-tRNA(Sec) from L-seryl-tRNA(Sec) (archaeal/eukaryal route)
Step 2 of 2: O-phospho-L-seryl-tRNA(Sec):L-selenocysteinyl-tRNA synthase (EC 2.9.1.2). Genes: Sepsecs (CAMPRO_R07274, A0A851MT26)
  O-phospho-L-seryl-tRNA(Sec) + selenophosphate + H2O = L-selenocysteinyl-tRNA(Sec) + 2 phosphate [RHEA:25041]
